DCUN1D3: predicted functional interactions
Reactome functional interaction network. Organism: Homo sapiens.

- DCUN1D3 has a predicted functional interaction (classifier score) with RNF7 (0.89), UBE2F (0.89).